urate conversion to allantoin II

Organism: Kalanchoe laxiflora
Source: KlaxifloraCyc enzyme list, placed on PMN pathways by enzyme name (computationally predicted pathway/genome database)

Identifier: PWY-7394
Pathway class: Urate Degradation
Linked pathways: (S)-(+)-allantoin -> Allantoin Degradation
Evidence in the reference record: computational

Summary (from the reference record of this pathway):
Summary from MetaCyc:

The purine degradation pathway plays an important role in nitrogen metabolism in most organisms. The final product of de novo purine biosynthesis, IMP, is degraded through sequential enzymatic steps into urate, which contains a high level of nitrogen [PMID 11891236] (see purine nucleotides degradation II (aerobic)). In most organisms, including some bacteria, plants, and certain animals, urate is metabolized via a common pathway, producing the stereospecific form (S)-(+)-allantoin as the final product [PMID 16317038]. Some organisms that are not able to degrade urate include humans, apes, birds and reptiles [PMID 16462750].

It has previously been thought that allantoin is formed from urate in a single step, catalyzed by urate oxidase. However, it is now established that the process involves three different enzymes [PMID 16462750]. In the first step of the pathway urate is oxidized to (S)-5-hydroxyisourate. There are four analogous types of urate hydroxylase enzymes, all of which hydroxylate urate to (S)-5-hydroxyisourate. The first type, encoded by the G-10284 gene, was discovered in Glycine max [PMID 16593585]. The other three types are represented by the HpxO from Klebsiella pneumoniae [PMID 19260710], HpyO from Xanthomonas campestris [PMID 23760935], and PuuD from Agrobacterium tumefaciens [PMID 26349049].

(S)-5-hydroxyisourate is relatively unstable, and indeed decomposes in vitro to yield allantoin. However, this spontaneous reaction is unlikely to be physiologically relevant, because spontaneous decomposition yields racemic allantoin, while organisms contain mostly the (S)-(+)-allantoin enantiomer.

An enzyme that catalyzes the hydrolysis of the N1-C6 bond of (S)-5-hydroxyisourate, forming (S)-2-oxo-4-hydroxy-4-carboxy-5-ureidoimidazoline, has been discovered and isolated from Glycine max [PMID 10567345]. An enzyme that catalyzes the decarboxylation of (S)-2-oxo-4-hydroxy-4-carboxy-5-ureidoimidazoline to (S)-(+)-allantoin was first discovered in mouse [PMID 16462750] and eventually purified from Klebsiella pneumoniae [PMID 20826786].

Reactions in order:
1. urate + NADH + H+ + dioxygen => (S)-5-hydroxyisourate + NAD+ + H2O (EC 1.14.13.113; RXN-11186)
   enzyme: FAD-dependent urate hydroxylase, encoded by Kalax.0003s0195, Kalax.0042s0153, Kalax.0042s0154, Kalax.0042s0155, Kalax.0184s0024, Kalax.0184s0025, Kalax.0184s0026, Kalax.1002s0008
2. (S)-5-hydroxyisourate + H2O => (S)-2-oxo-4-hydroxy-4-carboxy-5-ureidoimidazoline + H+ (EC 3.5.2.17; 3.5.2.17-RXN)
   enzyme: 5-hydroxyisourate hydrolase, encoded by Kalax.0321s0027, Kalax.0098s0053
3. H+ + (S)-2-oxo-4-hydroxy-4-carboxy-5-ureidoimidazoline => (S)-(+)-allantoin + CO2 (EC 4.1.1.97; RXN-6201)
   enzyme: 5-hydroxy-2-oxo-4-ureido-2,5-dihydro-1H imidazole-5-carboxylate decarboxylase, encoded by Kalax.0321s0027, Kalax.0098s0053

Genes (10): Kalax.0003s0195, Kalax.0042s0153, Kalax.0042s0154, Kalax.0042s0155, Kalax.0184s0024, Kalax.0184s0025, Kalax.0184s0026, Kalax.1002s0008, Kalax.0321s0027, Kalax.0098s0053
